Organism: Daphnia pulex. Proteins placed by automatic annotation (unreviewed entries).

Sub-pathway: L-glutamate from 2-oxoglutarate and L-glutamine (NADP(+) route)
Step 1 of 1: glutamate synthase (NADPH) (EC 1.4.1.13); glutamate synthase (NADH) (EC 1.4.1.14). Genes: DAPPUDRAFT_110162 (E9H5P2)
  2 L-glutamate + NADP(+) = L-glutamine + 2-oxoglutarate + NADPH + H(+) [RHEA:15501]
  2 L-glutamate + NAD(+) = L-glutamine + 2-oxoglutarate + NADH + H(+) [RHEA:13753]

Pathway: L-glutamate biosynthesis via GLT pathway (amino-acid biosynthesis) in Daphnia pulex.
